Organism: Allosaccharopolyspora coralli. Proteins placed by automatic annotation (unreviewed entries).

Member: molybdopterin molybdotransferase (EC 2.10.1.1). Genes: GIY23_02985 (A0A5Q3QCY8), GIY23_02215 (A0A5Q3QDJ4)
  adenylyl-molybdopterin + molybdate = Mo-molybdopterin + AMP + H(+) [RHEA:35047]
Member: GTP 3',8-cyclase (EC 4.1.99.22). Genes: moaA (GIY23_02425, A0A5Q3QCA4)
  GTP + AH2 + S-adenosyl-L-methionine = (8S)-3',8-cyclo-7,8-dihydroguanosine 5'-triphosphate + 5'-deoxyadenosine + L-methionine + A + H(+) [RHEA:49576]
Member: cyclic pyranopterin monophosphate synthase (EC 4.6.1.17). Genes: moaC (GIY23_02405, A0A5Q3Q1Y7)
  (8S)-3',8-cyclo-7,8-dihydroguanosine 5'-triphosphate = cyclic pyranopterin phosphate + diphosphate [RHEA:49580]
Other members. Genes: GIY23_02410 (A0A5Q3Q257)

Pathway: molybdopterin biosynthesis (cofactor biosynthesis) in Allosaccharopolyspora coralli.
